Pentose and glucuronate interconversions - Folsomia candida
KEGG pathway fcd00040
Organism: Folsomia candida (Eukaryotes > Animals > other Arthropods > Springtails)
Derived from the reference map by orthology, which does not show that the pathway is active here.
Class: Metabolism > Carbohydrate metabolism

Glucuronate pathway (uronate pathway) (module M00014, complete in this genome):
(1) UDP-glucose <=> UDP-glucuronate. UDP-glucose + H2O + 2 NAD+ <=> UDP-glucuronate + 2 NADH + 2 H+ (R00286, EC 1.1.1.22). Catalysed by UDPglucose 6-dehydrogenase: sgl (110848698).
(2) UDP-glucuronate <=> beta-D-Glucuronoside. UDP-glucuronate + ROH <=> UDP + beta-D-Glucuronoside (R01383, EC 2.4.1.17). Catalysed by glucuronosyltransferase: 110843353, 110843494, 110845448, 110845627, 110847986, 110850300, 110850464, 110851934, 110852203, 110852242, 110852928, 110852938, 110853241, 110853974, 110854016, 110854376, 110856408, 110857699, 110862151, 110862566.
(3) beta-D-Glucuronoside => D-Glucuronate. H2O + beta-D-Glucuronoside <=> D-Glucuronate + Alcohol (R01478, EC 3.2.1.31). Catalysed by beta-glucuronidase: 110844517, 110853054, 110863041.
(4) D-Glucuronate <=> L-Gulonate. L-Gulonate + NADP+ <=> D-Glucuronate + NADPH + H+ (R01481, EC 1.1.1.2). Catalysed by alcohol dehydrogenase (NADP+): 110843489, 110846355, 110859877, 110862703, 110863163.
(5) L-Gulonate <=> 3-Dehydro-L-gulonate. L-Gulonate + NAD+ <=> 3-Dehydro-L-gulonate + NADH + H+ (R02640, EC 1.1.1.45). Catalysed by L-gulonate 3-dehydrogenase: Had1 (110850841).
(6) 3-Dehydro-L-gulonate <=> L-Xylulose. 3-Dehydro-L-gulonate <=> L-Xylulose + CO2 (R01905, EC 4.1.1.34). Catalysed by dehydro-L-gulonate decarboxylase: 110863246.
(7) L-Xylulose <=> Xylitol. Xylitol + NADP+ <=> L-Xylulose + NADPH + H+ (R01904, EC 1.1.1.10). Catalysed by L-xylulose reductase: 110842017, 110846636, 110846695, 110847128, 110848548, 110848584, 110848599, 110849265, 110853051, 110853360, 110855452, 110858858, 110861385, 110863538, 110863544, 110863650.
(8) Xylitol <=> D-Xylulose. Xylitol + NAD+ <=> D-Xylulose + NADH + H+ (R01896, EC 1.1.1.14). Catalysed by L-iditol 2-dehydrogenase: 110842191.
(9) D-Xylulose <=> D-Xylulose 5-phosphate. ATP + D-Xylulose <=> ADP + D-Xylulose 5-phosphate (R01639, EC 2.7.1.17). Catalysed by xylulokinase: 110862208.

Further reactions:
* D-Glucose 1-phosphate => UDP-glucose. UTP + D-Glucose 1-phosphate <=> Diphosphate + UDP-glucose (R00289, EC 2.7.7.9). Catalysed by UTP--glucose-1-phosphate uridylyltransferase: UGP (110848734).
* D-Xylose => D-Xylonolactone. D-Xylose + NADP+ <=> D-Xylonolactone + NADPH + H+ (R01430, EC 1.1.1.179). Catalysed by dihydrodiol dehydrogenase / D-xylose 1-dehydrogenase (NADP): 110848466, 110851368, 110851432, 110853947, 110861155.
* Pectate => 4-(4-Deoxy-alpha-D-gluc-4-enuronosyl)-D-galacturonate. Pectate <=> 4-(4-Deoxy-alpha-D-gluc-4-enuronosyl)-D-galacturonate + Pectate (R02361, EC 4.2.2.2). Catalysed by pectate lyase: 110843205, 110850415, 110857634, 110862776.
* D-Ribulose 5-phosphate <=> D-Xylulose 5-phosphate (R01529, EC 5.1.3.1). Catalysed by ribulose-phosphate 3-epimerase: Rpe (110861689).

Modules complete in this genome:
* Ascorbate biosynthesis, animals, glucose-1P => ascorbate (M00129)
* Glucuronate pathway (uronate pathway) (M00014)
